A KEGG organism pathway
Organism: Arcanobacterium haemolyticum (Prokaryotes > Bacteria > Actinomycetota > Arcanobacterium)
Genes are placed on KEGG's reference pathway by orthology. The organism may not use every step.

Interactions and regulation (reference wiring, genes placed by orthology):
- Orthophosphate is linked to Arch_1665 [senX3] (relation type not given).
- Arch_1665 [senX3] activates Arch_1664 [regX3] by phosphorylation.
- Arch_1664 [regX3] induces expression of Arch_0215 [pstS] and Arch_1665 [senX3].
- Arch_1603 [desK] activates Arch_1604 [desR] by phosphorylation.
- CO is linked to Arch_1077 [devS] (relation type not given).
- Arch_1077 [devS] activates Arch_1078 [devR] by phosphorylation.
- Nitric oxide is linked to Arch_1077 [devS] (relation type not given).
- Arch_1418 [mtrB] activates Arch_1419 [mtrA] by phosphorylation.
- Arch_1419 [mtrA] induces expression of Arch_0001 [dnaA].

Genes:
- Arch_0641: two component transcriptional regulator, winged helix family [K07657]
- Arch_1665: histidine kinase [K07768; EC 2.7.13.3]
- Arch_1664: two component transcriptional regulator, winged helix family [K07776]
- Arch_0215: phosphate ABC transporter, periplasmic phosphate-binding protein [K02040]
- Arch_0289: peptidase S1 and S6 chymotrypsin/Hap [K08372; EC 3.4.21.-]
- Arch_1418: integral membrane sensor signal transduction histidine kinase [K07654; EC 2.7.13.3]
- Arch_1419: two component transcriptional regulator, winged helix family [K07670]
- Arch_0001: chromosomal replication initiator protein DnaA [K02313]
- Arch_1145: periplasmic solute binding protein [K11601]
- Arch_1144: ABC transporter related protein [K11603; EC 7.2.2.5]
- Arch_1143: ABC-3 protein [K11602]
- Arch_0422: malic protein NAD-binding protein [K00027; EC 1.1.1.38]
- Arch_0545: major facilitator superfamily MFS_1 [K07784]
- Arch_1603: integral membrane sensor signal transduction histidine kinase [K07778; EC 2.7.13.3]
- Arch_1604: two component transcriptional regulator, LuxR family [K07693]
- Arch_1077: GAF sensor signal transduction histidine kinase [K07682; EC 2.7.13.3]
- Arch_1078: two component transcriptional regulator, LuxR family [K07695]
- Arch_1225: conserved hypothetical protein [K02651]
- Arch_1228: type II secretion system protein E [K02283; EC 7.4.2.8]
- Arch_1716: type II secretion system protein E [K02283; EC 7.4.2.8]
- Arch_1227: Type II secretion system F domain protein [K12510]
- Arch_1715: hypothetical protein [K12510]
- Arch_1226: Type II secretion system F domain protein [K12511]
- Arch_1714: type II secretion system protein [K12511]
- Arch_0729: glutamine synthetase catalytic region [K01915; EC 6.3.1.2]
- Arch_0732: glutamine synthetase, type I [K01915; EC 6.3.1.2]
- Arch_1013: TRAP dicarboxylate transporter, DctP subunit [K11688]
- Arch_1012: Tripartite ATP-independent periplasmic transporter DctQ component [K11689]
- Arch_1011: TRAP dicarboxylate transporter, DctM subunit [K11690]
- Arch_1722: transcriptional regulator, Crp/Fnr family [K10914]
- Arch_1073: cytochrome bd ubiquinol oxidase subunit I [K00425; EC 7.1.1.7]
- Arch_1074: cytochrome d ubiquinol oxidase, subunit II [K00426; EC 7.1.1.7]
- Arch_0121: protein tyrosine phosphatase [K25307; EC 3.1.3.48]

Name of this pathway: Two-component system - Arcanobacterium haemolyticum
KEGG pathway ahe02020
Class: Environmental Information Processing > Signal transduction

Two-component signal transduction systems enable bacteria to sense, respond, and adapt to changes in their environment or in their intracellular state. Each two-component system consists of a sensor protein-histidine kinase (HK) and a response regulator (RR). In the prototypical two-component pathway, the sensor HK phosphorylates its own conserved His residue in response to a signal(s) in the environment. Subsequently, the phosphoryl group of HK is transferred onto a specific Asp residue on the RR. The activated RR can then effect changes in cellular physiology, often by regulating gene expression. Two-component pathways thus often enable cells to sense and respond to stimuli by inducing changes in transcription.
